Pathway: Peroxisome - Nocardioides aromaticivorans
KEGG pathway naro04146
Organism: Nocardioides aromaticivorans (Prokaryotes > Bacteria > Actinomycetota > Nocardioides)
Genes are placed on KEGG's reference pathway by orthology. The organism may not use every step.
Class: Cellular Processes > Transport and catabolism

Peroxisomes are essential organelles that play a key role in redox signalling and lipid homeostasis. They contribute to many crucial metabolic processes such as fatty acid oxidation, biosynthesis of ether lipids and free radical detoxification. The biogenesis of peroxisomes starts with the early peroxins PEX3, PEX16 and PEX19 and proceeds via several steps. The import of membrane proteins into peroxisomes needs PEX19 for recognition, targeting and insertion via docking at PEX3. Matrix proteins in the cytosol are recognized by peroxisomal targeting signals (PTS) and transported to the docking complex at the peroxisomal membrane. Peroxisomes' deficiencies lead to severe and often fatal inherited peroxisomal disorders (PD). PDs are usually classified in two groups. The first group is disorders of peroxisome biogenesis which include Zellweger syndrome, and the second group is single peroxisomal enzyme deficiencies.

Genes
- CFH99_01045: carnitine dehydratase [K01796; EC 5.1.99.4]
- CFH99_02840: acyl-CoA oxidase [K00232; EC 1.3.3.6]
- CFH99_03185: AMP-dependent synthetase [K01897; EC 6.2.1.3]
- CFH99_05625: AMP-dependent synthetase [K01897; EC 6.2.1.3]
- CFH99_09300: AMP-dependent synthetase [K01897; EC 6.2.1.3]
- CFH99_10445: long-chain fatty acid--CoA ligase [K01897; EC 6.2.1.3]
- CFH99_11200: AMP-dependent synthetase [K01897; EC 6.2.1.3]
- CFH99_16460: long-chain fatty acid--CoA ligase [K01897; EC 6.2.1.3]
- CFH99_21060: long-chain-fatty-acid--CoA ligase [K01897; EC 6.2.1.3]
- CFH99_08830: NADH pyrophosphatase [K03426; EC 3.6.1.22]
- CFH99_12400: FAD-binding oxidoreductase [K00803; EC 2.5.1.26]
- CFH99_23540: FAD-binding oxidoreductase [K00803; EC 2.5.1.26]
- CFH99_19025: isocitrate dehydrogenase (NADP(+)) [K00031; EC 1.1.1.42]
- CFH99_23390: hydroxymethylglutaryl-CoA lyase [K01640; EC 4.1.3.4]
- CFH99_00855: catalase HPII [K03781; EC 1.11.1.6]
